Fatty acid beta-oxidation in Colwellia chukchiensis

Class: Lipid metabolism. Proteins placed by automatic annotation (unreviewed entries).

Member: enoyl-CoA hydratase (EC 4.2.1.17); 3-hydroxyacyl-CoA dehydrogenase (EC 1.1.1.35); 3-hydroxybutyryl-CoA epimerase (EC 5.1.2.3); Delta(3)-Delta(2)-enoyl-CoA isomerase (EC 5.3.3.8). Genes: fadB (SAMN05216262_1079, A0A1H7N411)
  a (3S)-3-hydroxyacyl-CoA = a (2E)-enoyl-CoA + H2O [RHEA:16105]
  a (3S)-3-hydroxyacyl-CoA + NAD(+) = a 3-oxoacyl-CoA + NADH + H(+) [RHEA:22432]
  a 4-saturated-(3S)-3-hydroxyacyl-CoA = a (3E)-enoyl-CoA + H2O [RHEA:20724]
  (3S)-3-hydroxybutanoyl-CoA = (3R)-3-hydroxybutanoyl-CoA [RHEA:21760]
  a (3E)-enoyl-CoA = a 4-saturated (2E)-enoyl-CoA [RHEA:45228]
  a (3Z)-enoyl-CoA = a 4-saturated (2E)-enoyl-CoA [RHEA:45900]
Member: long-chain-acyl-CoA dehydrogenase (EC 1.3.8.8); medium-chain acyl-CoA dehydrogenase (EC 1.3.8.7). Genes: SAMN05216262_10538 (A0A1H7LZ43)
  a long-chain 2,3-saturated fatty acyl-CoA + oxidized [electron-transfer flavoprotein] + H(+) = a long-chain (2E)-enoyl-CoA + reduced [electron-transfer flavoprotein] [RHEA:17721]
  a medium-chain 2,3-saturated fatty acyl-CoA + oxidized [electron-transfer flavoprotein] + H(+) = a medium-chain (2E)-enoyl-CoA + reduced [electron-transfer flavoprotein] [RHEA:14477]
Member: acetyl-CoA C-acyltransferase (EC 2.3.1.16). Genes: fadI (SAMN05216262_101398, A0A1H7H526), fadA (SAMN05216262_10710, A0A1H7N4L0)
  an acyl-CoA + acetyl-CoA = a 3-oxoacyl-CoA + CoA [RHEA:21564]
Member: 3-hydroxyacyl-CoA dehydrogenase (EC 1.1.1.35). Genes: SAMN05216262_101397 (A0A1H7H4M4)
  a (3S)-3-hydroxyacyl-CoA + NAD(+) = a 3-oxoacyl-CoA + NADH + H(+) [RHEA:22432]
